Organism: Citrus x clementina. Proteins placed by automatic annotation (unreviewed entries).

Sub-pathway: (S)-lactate from pyruvate
Step 1 of 1: L-lactate dehydrogenase (EC 1.1.1.27). Genes: CICLE_v10020910mg (V4T0C0)
  (S)-lactate + NAD(+) = pyruvate + NADH + H(+) [RHEA:23444]

Pathway: pyruvate fermentation to lactate (fermentation) in Citrus x clementina.
